Organism: Mus musculus
Category: Metabolite Pathway / Disease

Summary:
Arginine:glycine amidinotransferase deficiency, also called AGAT deficiency, is an extremely rare inherited inborn error of metabolism (IEM) and an autosomal recessive disorder caused by a defective arginine:glycine amidinotransferase (AGAT) gene. It manifests as a creatine deficiency disorder. Only 14 individuals with AGAT deficiency have been reported. The AGAT enzyme catalyzes the transfer of an amidino group from arginine to glycine yielding ornithine and guanidinoacetate, which is the immediate precursor of creatine. Deficiencies in the AGAT enzyme, therefore, lead to low levels of ornithine, guanidinoacetate, and creatine. People with AGAT deficiency have mild to moderate intellectual disability and delayed speech development. Some affected individuals develop autistic behaviours that affect communication and social interaction. Individuals with AGAT deficiency may experience seizures, especially when they have a fever. Children with AGAT deficiency may not gain weight and grow at the expected rate (failure to thrive) and have delayed development of motor skills such as sitting and walking. Affected individuals may also have weak muscle tone and tend to tire easily due to their low creatine levels. The treatment for AGAT deficiency is creatine supplementation since the body cannot make the creatine on its own. Early-stage (fetal and early postnatal) creatine treatment has shown that those affected can develop normally and that early diagnosis and treatment can substantially improve the final prognosis of AGAT deficiency.

Proteins:
Nitric oxide synthase, brain (Nos1, Q9Z0J4); Aspartate aminotransferase, cytoplasmic (Got1, P05201); D-amino-acid oxidase (Dao, P18894); Argininosuccinate lyase (Asl, Q91YI0); Pyrroline-5-carboxylate reductase 2 (Pycr2, Q922Q4); Ornithine aminotransferase, mitochondrial (Oat, P29758); Arginase-1 (Arg1, Q61176); Bifunctional glutamate/proline--tRNA ligase (Eprs1, Q8CGC7); Creatine kinase B-type (Ckb, Q04447); Probable arginine--tRNA ligase, mitochondrial (Rars2, Q3U186); Prolyl 4-hydroxylase subunit alpha-3 (P4ha3, Q6W3F0); Argininosuccinate synthase (Ass1, P16460); Proline dehydrogenase 1, mitochondrial (Prodh, Q9WU79); CAD protein (Cad, B2RQC6); Delta-1-pyrroline-5-carboxylate dehydrogenase, mitochondrial (Aldh4a1, Q8CHT0); Guanidinoacetate N-methyltransferase (Gamt, O35969); Glycine amidinotransferase, mitochondrial (Gatm, Q9D964); Glutamate dehydrogenase 1, mitochondrial (Glud1, P26443); Mitochondrial uncoupling protein 3 (Ucp3, P56501); Ornithine carbamoyltransferase, mitochondrial (Otc, P11725)

Metabolites:
1-Pyrroline-2-carboxylic acid; 1-Pyrroline-4-hydroxy-2-carboxylate; 1-Pyrroline-5-carboxylic acid; 4-Hydroxy-2-oxoglutaric acid; 4-Hydroxy-L-glutamic acid; 4-Hydroxyproline; Adenosine diphosphate; Adenosine monophosphate; Adenosine triphosphate; Ammonia; Argininosuccinic acid; Carbamoyl phosphate; Carbon dioxide; Citrulline; Creatine; D-Proline; Fumaric acid; Glycine; Guanidoacetic acid; Hydrogen Ion; Hydrogen peroxide; L-4-Hydroxyglutamate semialdehyde; L-Arginine; L-Aspartic acid; L-Glutamic acid; L-Glutamic γ-semialdehyde; L-Proline; N(omega)-Hydroxyarginine; NAD; NADH; NADP; NADPH; Nitric oxide; Ornithine; Oxalacetic acid; Oxoglutaric acid; Oxygen; Phosphate; Phosphocreatine; Phosphoric acid; Pyrophosphate; Pyrroline hydroxycarboxylic acid; S-Adenosylhomocysteine; S-Adenosylmethionine; Succinic acid; Urea; Water

Reactions and transport:
1. Carbon dioxide + 2 Adenosine triphosphate + Ammonia + Water => Carbamoyl phosphate + Phosphoric acid + 2 Adenosine diphosphate; catalyst: CAD protein (Cad); EC 6.3.4.16; in Mitochondrion
2. Carbamoyl phosphate + Ornithine => Citrulline + Phosphate; catalyst: Ornithine carbamoyltransferase, mitochondrial (Otc); EC 2.1.3.3; in Mitochondrial Matrix
3. Transport: 0 Citrulline [Mitochondrial Matrix] + Ornithine [Cytoplasm] => 0 Citrulline [Cytoplasm] + Ornithine [Mitochondrial Matrix]; transporter: Mitochondrial uncoupling protein 3 (Ucp3)
4. L-Aspartic acid + Citrulline + Adenosine triphosphate => Adenosine monophosphate + Argininosuccinic acid + Pyrophosphate; catalyst: Argininosuccinate synthase (Ass1); EC 6.3.4.5; in Cytoplasm
5. 2 Argininosuccinic acid => Fumaric acid + L-Arginine; catalyst: Argininosuccinate lyase (Asl); EC 4.3.2.1; in Cytoplasm
6. L-Arginine + tRNA(Arg) + Adenosine triphosphate => Adenosine monophosphate + Pyrophosphate + L-Arginyl-tRNA(Arg); catalyst: Probable arginine--tRNA ligase, mitochondrial (Rars2); EC 6.1.1.19; in Mitochondrial Matrix
7. Glycine + L-Arginine <=> Guanidoacetic acid + Ornithine; catalyst: Glycine amidinotransferase, mitochondrial (Gatm); EC 2.1.4.1; in Mitochondrial Matrix
8. Guanidoacetic acid + S-Adenosylmethionine => Creatine + S-Adenosylhomocysteine; catalyst: Guanidinoacetate N-methyltransferase (Gamt); EC 2.1.1.2; in Cytoplasm
9. Creatine + Adenosine triphosphate => Phosphocreatine + Adenosine diphosphate; catalyst: Creatine kinase B-type (Ckb); EC 2.7.3.2; in Cytoplasm
10. L-Arginine + Water => Ornithine + Urea; catalyst: Arginase-1 (Arg1); EC 3.5.3.1; in Cytoplasm
11. 4 Oxygen + 2 L-Arginine + 3 NADPH => 2 Nitric oxide + 3 NADP + 2 N(omega)-Hydroxyarginine + 4 Water; catalyst: Nitric-oxide synthase, brain (Nos1); EC 1.14.13.39; in Cell Membrane
12. Oxoglutaric acid + Ornithine <=> L-Glutamic γ-semialdehyde + L-Glutamic acid; catalyst: Ornithine aminotransferase, mitochondrial (Oat); EC 2.6.1.13; in Mitochondrial Matrix
13. L-Glutamic γ-semialdehyde + Water + NAD => L-Glutamic acid + NADH + Hydrogen Ion; catalyst: Delta-1-pyrroline-5-carboxylate dehydrogenase, mitochondrial (Aldh4a1); EC 1.2.1.88; in Mitochondrial Matrix
14. Water + L-Glutamic acid + NAD => Ammonia + Oxoglutaric acid + NADH; catalyst: Glutamate dehydrogenase 1, mitochondrial (Glud1); EC 1.4.1.3; in Mitochondrial Matrix
15. L-Glutamic γ-semialdehyde <=> 1-Pyrroline-5-carboxylic acid; spontaneous; in Mitochondrial Matrix
16. 1-Pyrroline-5-carboxylic acid <=> L-Proline; catalyst: Proline dehydrogenase 1, mitochondrial (Prodh); EC 1.5.5.2; in Mitochondrial Matrix
17. L-Proline + NAD => 1-Pyrroline-5-carboxylic acid + NADH; catalyst: Pyrroline-5-carboxylate reductase 2 (Pycr2); EC 1.5.1.2; in Cytoplasm
18. 2 Water + 1-Pyrroline-5-carboxylic acid + NAD <=> L-Glutamic acid + NADH; catalyst: Delta-1-pyrroline-5-carboxylate dehydrogenase, mitochondrial (Aldh4a1); in Mitochondrial Matrix
19. L-Proline => D-Proline; in Cytosol
20. D-Proline + Water + Oxygen => 1-Pyrroline-2-carboxylic acid + Hydrogen peroxide + Ammonia; catalyst: D-amino-acid oxidase (Dao); EC 1.4.3.3; in Lysosome
21. Adenosine triphosphate + tRNA(Pro) + L-Proline => Adenosine monophosphate + L-Prolyl-tRNA(Pro) + Pyrophosphate; catalyst: Bifunctional glutamate/proline--tRNA ligase (Eprs1); in Cytoplasm
22. Oxygen + Oxoglutaric acid + L-Proline => 4-Hydroxyproline + Carbon dioxide + Succinic acid; catalyst: Prolyl 4-hydroxylase (P4ha3); EC 1.14.11.2; in Cytoplasm
23. 4-Hydroxyproline + NAD => NADH + Pyrroline hydroxycarboxylic acid; catalyst: Pyrroline-5-carboxylate reductase 2 (Pycr2); EC 1.5.1.2; in Cytoplasm
24. NAD + Water + Pyrroline hydroxycarboxylic acid => 4-Hydroxy-L-glutamic acid + NADPH; catalyst: Delta-1-pyrroline-5-carboxylate dehydrogenase, mitochondrial (Aldh4a1); EC 1.2.1.88; in Mitochondrion
25. 4-Hydroxy-L-glutamic acid <=> L-4-Hydroxyglutamate semialdehyde; catalyst: Proline dehydrogenase 1, mitochondrial (Prodh); EC 1.5.5.2; in Mitochondrion
26. NAD + 4-Hydroxy-L-glutamic acid + Water => NADPH + L-4-Hydroxyglutamate semialdehyde; catalyst: Delta-1-pyrroline-5-carboxylate dehydrogenase, mitochondrial (Aldh4a1); EC 1.2.1.88; in Mitochondrion
27. Oxalacetic acid + 4-Hydroxy-L-glutamic acid => L-Aspartic acid + 4-Hydroxy-2-oxoglutaric acid; catalyst: Aspartate aminotransferase, cytoplasmic (Got1); in Cytosol
28. Pyrroline hydroxycarboxylic acid <=> L-4-Hydroxyglutamate semialdehyde; spontaneous; in Mitochondrion
29. Water + 4-Hydroxyproline + Oxygen => 1-Pyrroline-4-hydroxy-2-carboxylate + Hydrogen peroxide + Ammonia; catalyst: D-amino-acid oxidase (Dao); EC 1.4.3.3; in Lysosome
30. 4-Hydroxyproline <=> Pyrroline hydroxycarboxylic acid; catalyst: Proline dehydrogenase 1, mitochondrial (Prodh); EC 1.5.5.2; in Mitochondrial Matrix

Linked pathways:
D-Arginine and D-Ornithine Metabolism (SMP0000036) via Ornithine, L-Arginine; Alanine Metabolism (SMP0000055) via L-Aspartic acid; Citric Acid Cycle (SMP0000057) via Fumaric acid

References:
PMID 20625172, PMID 1708740, PMID 15489334, PMID 21183079, PMID 16141072, PMID 19468303

Pathway: L-Arginine:Glycine Amidinotransferase Deficiency (SMP0120572, PW121828)